Pathway: Galactose metabolism - Stomatobaculum sp. F0698
KEGG pathway stom00052
Organism: Stomatobaculum sp. F0698 (Prokaryotes > Bacteria > Clostridia > Stomatobaculum)
Genes are placed on KEGG's reference pathway by orthology. The organism may not use every step.
Class: Metabolism > Carbohydrate metabolism

## Galactose degradation, Leloir pathway, galactose => alpha-D-glucose-1P (module M00632, complete in this genome)
1) D-Galactose <=> alpha-D-Galactose (R10619, EC 5.1.3.3). Catalysed by aldose 1-epimerase: QU660_05610.
2) alpha-D-Galactose => alpha-D-Galactose 1-phosphate. ATP + alpha-D-Galactose <=> ADP + alpha-D-Galactose 1-phosphate (R01092, EC 2.7.1.6). Catalysed by galactokinase: QU660_00345.
3) alpha-D-Galactose 1-phosphate + UDP-glucose <=> UDP-alpha-D-galactose + D-Glucose 1-phosphate. UDP-glucose + alpha-D-Galactose 1-phosphate <=> D-Glucose 1-phosphate + UDP-alpha-D-galactose (R00955, EC 2.7.7.12). Catalysed by UDPglucose--hexose-1-phosphate uridylyltransferase: galT (QU660_04170).
4) UDP-alpha-D-galactose <=> UDP-glucose. UDP-glucose <=> UDP-alpha-D-galactose (R00291, EC 5.1.3.2). Catalysed by UDP-glucose 4-epimerase: galE (QU660_04750).

## Further reactions
* UDP-alpha-D-galactose <=> UDP-alpha-D-galactofuranose (R00505, EC 5.4.99.9). Catalysed by UDP-galactopyranose mutase: glf (QU660_01635).
* D-Tagatose 6-phosphate <=> D-Tagatose 1,6-bisphosphate. D-Tagatose 6-phosphate + ATP <=> D-Tagatose 1,6-bisphosphate + ADP (R03236, EC 2.7.1.11). Catalysed by 6-phosphofructokinase 1: pfkA (QU660_02585); ATP-dependent phosphofructokinase / diphosphate-dependent phosphofructokinase: QU660_05715, QU660_08885.
* D-Tagatose 6-phosphate <=> D-Tagatose 1,6-bisphosphate. CTP + D-Tagatose 6-phosphate <=> CDP + D-Tagatose 1,6-bisphosphate (R03237, EC 2.7.1.11). Catalysed by 6-phosphofructokinase 1: pfkA.
* D-Tagatose 6-phosphate <=> D-Tagatose 1,6-bisphosphate. UTP + D-Tagatose 6-phosphate <=> UDP + D-Tagatose 1,6-bisphosphate (R03238, EC 2.7.1.11). Catalysed by 6-phosphofructokinase 1: pfkA.
* D-Tagatose 6-phosphate <=> D-Tagatose 1,6-bisphosphate. ITP + D-Tagatose 6-phosphate <=> IDP + D-Tagatose 1,6-bisphosphate (R03239, EC 2.7.1.11). Catalysed by 6-phosphofructokinase 1: pfkA.
* Lactose => alpha-D-Glucose + D-Galactose. Lactose + H2O <=> alpha-D-Glucose + D-Galactose (R01678, EC 3.2.1.23). Catalysed by beta-galactosidase: QU660_07615.
* alpha-D-Glucose <=> alpha-D-Glucose 6-phosphate. ATP + alpha-D-Glucose <=> ADP + alpha-D-Glucose 6-phosphate (R01786, EC 2.7.1.2). Catalysed by glucokinase: QU660_08920.
* Galactan => D-Galactose. Galactan + H2O <=> D-Galactose + Galactan (R01105, EC 3.2.1.23). Catalysed by beta-galactosidase: QU660_07615.
* Sucrose => D-Glucose + D-Fructose. Sucrose + H2O <=> D-Fructose + D-Glucose (R00801, EC 3.2.1.20). Catalysed by alpha-glucosidase: QU660_00025.
* D-Glucose 1-phosphate <=> alpha-D-Glucose 6-phosphate (R00959, EC 5.4.2.2). Catalysed by phosphoglucomutase: QU660_00185.

## Modules complete in this genome
* Galactose degradation, Leloir pathway, galactose => alpha-D-glucose-1P (M00632)
* UDP-Gal biosynthesis, Gal => UDP-Gal (M00554)
* UDP-Galf biosynthesis, UDP-Glc => UDP-Galf (M01004)
